# Fluorobenzoate degradation - Limnobacter profundi
KEGG pathway limn00364
Organism: Limnobacter profundi (Prokaryotes > Bacteria > Betaproteobacteria > Limnobacter)
The steps and any description are KEGG's general ones. This genome's genes are matched to them by orthology.
Class: Metabolism > Xenobiotics biodegradation and metabolism

Reactions:
- 5-Fluoromuconolactone => 2-Maleylacetate. 5-Fluoromuconolactone + H2O <=> 2-Maleylacetate + Hydrofluoric acid (R08120, EC 3.1.1.45). Catalysed by carboxymethylenebutenolidase: HKT17_04055, HKT17_10950.
- 4-Fluoromuconolactone => 2-Maleylacetate. 4-Fluoromuconolactone + H2O <=> 2-Maleylacetate + Hydrofluoric acid (R08121, EC 3.1.1.45). Catalysed by carboxymethylenebutenolidase: HKT17_04055, HKT17_10950.
